Organism: Lachnellula hyalina. Proteins placed by automatic annotation (unreviewed entries).

Sub-pathway: CDP-diacylglycerol from sn-glycerol 3-phosphate
Step 3 of 3: phosphatidate cytidylyltransferase (EC 2.7.7.41). Genes: LHYA1_G006277 (A0A8H8QXJ3)
  a 1,2-diacyl-sn-glycero-3-phosphate + CTP + H(+) = a CDP-1,2-diacyl-sn-glycerol + diphosphate [RHEA:16229]

Pathway: CDP-diacylglycerol biosynthesis (phospholipid metabolism) in Lachnellula hyalina.
